Organism: Candidatus Rhodobacter oscarellae. Proteins placed by automatic annotation (unreviewed entries).

Member: thymidylate synthase (FAD) (EC 2.1.1.148). Genes: thyX (AIOL_001224, A0A0J9E0T0)
  dUMP + (6R)-5,10-methylene-5,6,7,8-tetrahydrofolate + NADPH + H(+) = dTMP + (6S)-5,6,7,8-tetrahydrofolate + NADP(+) [RHEA:29043]

Pathway: dTTP biosynthesis (pyrimidine metabolism) in Candidatus Rhodobacter oscarellae.
